(S)-allantoin degradation in Niallia circulans

Class: Nitrogen metabolism. Proteins placed by automatic annotation (unreviewed entries).

Sub-pathway: allantoate from (S)-allantoin
Step 1 of 1: allantoinase (EC 3.5.2.5). Genes: allB (ABW02_16755, A0A0J1IGL6)
  (S)-allantoin + H2O = allantoate + H(+) [RHEA:17029]
